CDKN2A
Organism: Homo sapiens
Modification: phosphorylation
Evidence: text mining, prediction, high-throughput screens or automatic expansion of pathway diagrams; not curated as such by hand; the effect may be indirect
Protein name: Tumor suppressor ARF

Proteins and sites reported downstream:
RB1: Ser780 [REACH; PMID 28892048]; Ser780 [REACH; PMID 28892048]; Ser807 [REACH; PMID 17475325]; Ser807 [REACH; PMID 17475325]; Ser811 [REACH; PMID 17475325]; Ser811 [REACH; PMID 17475325]